# Zpz_sc00079.1.g00330.1.sm.mkhc targets (part 3 of 13)

Organism: Zoysia pacifica
Source: PlantRegMap

Genes with the motif in their promoter, continued:
Zpz_sc00036.1.g00290.1.sm.mkhc Zpz_sc01405.1.g00080.1.sm.mk Zpz_sc00907.1.g00210.1.am.mkhc Zpz_sc00127.1.g00570.1.sm.mkhc Zpz_sc01093.1.g00120.1.sm.mkhc Zpz_sc00595.1.g00200.1.sm.mkhc Zpz_sc01255.1.g00070.1.sm.mk Zpz_sc00645.1.g00340.1.am.mk Zpz_sc00720.1.g00060.1.am.mk Zpz_sc02508.1.g00080.1.sm.mk Zpz_sc03682.1.g00010.1.sm.mkhc Zpz_sc00659.1.g00290.1.am.mk Zpz_sc01042.1.g00200.1.sm.mkhc Zpz_sc01559.1.g00190.1.sm.mkhc Zpz_sc03905.1.g00010.1.am.mkhc Zpz_sc00310.1.g00090.1.am.mkhc Zpz_sc02066.1.g00080.1.am.mk Zpz_sc00121.1.g00260.1.sm.mk Zpz_sc05468.1.g00020.1.sm.mk Zpz_sc02577.1.g00010.1.sm.mk Zpz_sc00061.1.g00380.1.sm.mk Zpz_sc01023.1.g00100.1.sm.mkhc Zpz_sc01339.1.g00120.1.sm.mkhc Zpz_sc02095.1.g00140.1.sm.mkhc Zpz_sc01894.1.g00050.1.am.mk
Zpz_sc00109.1.g00410.1.am.mk Zpz_sc00060.1.g00510.1.sm.mk Zpz_sc00036.1.g00960.1.sm.mk Zpz_sc00461.1.g00230.1.sm.mkhc Zpz_sc01039.1.g00190.1.am.mk Zpz_sc06086.1.g00020.1.am.mk Zpz_sc00369.1.g00170.1.es.mkhc Zpz_sc00011.1.g00760.1.sm.mk Zpz_sc00001.1.g00940.1.sm.mk Zpz_sc01581.1.g00210.1.sm.mk Zpz_sc00095.1.g00180.1.sm.mk Zpz_sc03399.1.g00030.1.sm.mk Zpz_sc02540.1.g00040.1.am.mk Zpz_sc00110.1.g00610.1.am.mkhc Zpz_sc00558.1.g00130.1.am.mk Zpz_sc00130.1.g00180.1.sm.mkhc Zpz_sc04729.1.g00020.1.am.mk Zpz_sc00148.1.g00380.1.sm.mkhc Zpz_sc01352.1.g00030.1.sm.mkhc Zpz_sc00046.1.g00950.1.am.mk Zpz_sc00197.1.g00480.1.am.mkhc Zpz_sc01826.1.g00060.1.sm.mkhc Zpz_sc02063.1.g00010.1.sm.mk Zpz_sc01721.1.g00150.1.am.mk Zpz_sc00315.1.g00220.1.am.mk
Zpz_sc02894.1.g00060.1.am.mkhc Zpz_sc00827.1.g00050.1.am.mk Zpz_sc00001.1.g02990.1.sm.mkhc Zpz_sc00538.1.g00110.1.sm.mk Zpz_sc00021.1.g00530.1.am.mk Zpz_sc00632.1.g00320.1.sm.mk Zpz_sc00581.1.g00030.1.sm.mkhc Zpz_sc08926.1.g00010.1.sm.mk Zpz_sc01098.1.g00170.1.sm.mk Zpz_sc01420.1.g00060.1.am.mk Zpz_sc01560.1.g00020.1.sm.mkhc Zpz_sc00381.1.g00110.1.am.mk Zpz_sc04684.1.g00020.1.sm.mkhc Zpz_sc02943.1.g00130.1.am.mk Zpz_sc00080.1.g00180.1.sm.mk Zpz_sc00659.1.g00030.1.sm.mkhc Zpz_sc01103.1.g00230.1.sm.mkhc Zpz_sc00041.1.g00360.1.sm.mk Zpz_sc02463.1.g00150.1.sm.mkhc Zpz_sc00871.1.g00060.1.am.mk Zpz_sc01602.1.g00160.1.am.mk Zpz_sc01710.1.g00100.1.am.mk Zpz_sc00506.1.g00100.1.am.mk Zpz_sc01417.1.g00100.1.sm.mkhc Zpz_sc02953.1.g00050.1.am.mk
Zpz_sc00609.1.g00050.1.sm.mkhc Zpz_sc01297.1.g00100.1.sm.mk Zpz_sc04701.1.g00010.1.am.mk Zpz_sc02359.1.g00090.1.am.mk Zpz_sc00050.1.g00060.1.sm.mkhc Zpz_sc00588.1.g00160.1.sm.mkhc Zpz_sc08025.1.g00010.1.es.mkhc Zpz_sc03593.1.g00020.1.sm.mk Zpz_sc01251.1.g00030.1.sm.mkhc Zpz_sc05668.1.g00010.1.sm.mk Zpz_sc04120.1.g00020.1.sm.mkhc Zpz_sc04088.1.g00020.1.am.mk Zpz_sc00534.1.g00090.1.sm.mk Zpz_sc02577.1.g00020.1.sm.mk Zpz_sc00861.1.g00010.1.sm.mk Zpz_sc07380.1.g00010.1.am.mk Zpz_sc01729.1.g00040.1.sm.mkhc Zpz_sc01248.1.g00030.1.am.mk Zpz_sc07080.1.g00020.1.am.mk Zpz_sc00985.1.g00090.1.sm.mk Zpz_sc00259.1.g00010.1.am.mk Zpz_sc00219.1.g00160.1.sm.mk Zpz_sc00928.1.g00190.1.am.mk Zpz_sc01133.1.g00090.1.sm.mk Zpz_sc00003.1.g00100.1.sm.mkhc
Zpz_sc03241.1.g00050.1.am.mk Zpz_sc00115.1.g00250.1.sm.mkhc Zpz_sc00966.1.g00130.1.am.mkhc Zpz_sc00086.1.g00380.1.am.mk Zpz_sc01458.1.g00150.1.sm.mk Zpz_sc00055.1.g00250.1.am.mk Zpz_sc01713.1.g00150.1.sm.mkhc Zpz_sc00351.1.g00290.1.sm.mk Zpz_sc00490.1.g00140.1.am.mk Zpz_sc00094.1.g00270.1.am.mk Zpz_sc01354.1.g00200.1.sm.mk Zpz_sc06923.1.g00010.1.am.mk Zpz_sc01475.1.g00020.1.am.mk Zpz_sc04407.1.g00030.1.am.mk Zpz_sc01312.1.g00110.1.am.mk Zpz_sc01431.1.g00030.1.sm.mk Zpz_sc01860.1.g00040.1.am.mk Zpz_sc00883.1.g00150.1.sm.mk Zpz_sc00027.1.g00350.1.sm.mkhc Zpz_sc01314.1.g00140.1.am.mk Zpz_sc00636.1.g00230.1.am.mkhc Zpz_sc00606.1.g00290.1.sm.mkhc Zpz_sc03415.1.g00020.1.sm.mkhc Zpz_sc02375.1.g00040.1.sm.mkhc Zpz_sc00491.1.g00330.1.sm.mkhc
Zpz_sc00692.1.g00030.1.am.mkhc Zpz_sc06121.1.g00020.1.am.mk Zpz_sc00479.1.g00050.1.am.mk Zpz_sc00182.1.g00100.1.am.mk Zpz_sc01850.1.g00130.1.sm.mkhc Zpz_sc01846.1.g00190.1.sm.mk Zpz_sc00556.1.g00040.1.sm.mkhc Zpz_sc00266.1.g00220.1.am.mk Zpz_sc01697.1.g00090.1.am.mk Zpz_sc00043.1.g00190.1.sm.mkhc Zpz_sc03879.1.g00040.1.am.mk Zpz_sc00955.1.g00120.1.am.mk Zpz_sc00151.1.g00020.1.am.mk Zpz_sc01453.1.g00080.1.am.mk Zpz_sc01379.1.g00080.1.sm.mkhc Zpz_sc02819.1.g00040.1.sm.mk Zpz_sc00047.1.g00320.1.sm.mkhc Zpz_sc01098.1.g00200.1.sm.mk Zpz_sc00140.1.g00440.1.sm.mkhc Zpz_sc01594.1.g00110.1.sm.mkhc Zpz_sc01243.1.g00040.1.am.mk Zpz_sc01762.1.g00080.1.sm.mkhc Zpz_sc01167.1.g00080.1.sm.mkhc Zpz_sc03925.1.g00020.1.am.mk Zpz_sc00391.1.g00180.1.sm.mk
Zpz_sc00238.1.g00090.1.sm.mk Zpz_sc02278.1.g00030.1.am.mkhc Zpz_sc01072.1.g00140.1.sm.mk Zpz_sc01419.1.g00130.1.sm.mkhc Zpz_sc04679.1.g00010.1.sm.mk Zpz_sc01354.1.g00160.1.sm.mkhc Zpz_sc00533.1.g00290.1.am.mk Zpz_sc01189.1.g00130.1.am.mk Zpz_sc00559.1.g00150.1.am.mk Zpz_sc00370.1.g00240.1.am.mk Zpz_sc00012.1.g00240.1.sm.mkhc Zpz_sc00013.1.g00710.1.sm.mkhc Zpz_sc00767.1.g00120.1.am.mk Zpz_sc01801.1.g00020.1.sm.mk Zpz_sc00253.1.g00370.1.am.mk Zpz_sc00096.1.g00180.1.sm.mk Zpz_sc04718.1.g00040.1.am.mk Zpz_sc00796.1.g00130.1.sm.mkhc Zpz_sc01680.1.g00070.1.am.mk Zpz_sc00195.1.g00220.1.sm.mkhc Zpz_sc00584.1.g00120.1.sm.mk Zpz_sc00461.1.g00250.1.am.mkhc Zpz_sc00003.1.g02040.1.sm.mkhc Zpz_sc00370.1.g00380.1.am.mk Zpz_sc02157.1.g00030.1.sm.mk
Zpz_sc01229.1.g00130.1.am.mk Zpz_sc01524.1.g00050.1.am.mk Zpz_sc01048.1.g00200.1.sm.mk Zpz_sc00351.1.g00320.1.sm.mk Zpz_sc00483.1.g00380.1.am.mkhc Zpz_sc02458.1.g00070.1.sm.mk Zpz_sc00939.1.g00010.1.am.mk Zpz_sc01111.1.g00100.1.am.mk Zpz_sc00838.1.g00320.1.sm.mkhc Zpz_sc01431.1.g00200.1.sm.mkhc Zpz_sc00339.1.g00340.1.sm.mkhc Zpz_sc00371.1.g00240.1.sm.mkhc Zpz_sc01175.1.g00030.1.am.mk Zpz_sc00745.1.g00080.1.sm.mk Zpz_sc03061.1.g00010.1.sm.mkhc Zpz_sc00014.1.g00170.1.sm.mk Zpz_sc00858.1.g00120.1.sm.mkhc Zpz_sc00227.1.g00530.1.sm.mk Zpz_sc02814.1.g00040.1.am.mk Zpz_sc01408.1.g00040.1.sm.mk Zpz_sc00265.1.g00130.1.sm.mk Zpz_sc03228.1.g00050.1.sm.mk Zpz_sc02206.1.g00100.1.am.mkhc Zpz_sc00278.1.g00190.1.am.mkhc Zpz_sc00382.1.g00110.1.sm.mkhc
Zpz_sc00040.1.g00090.1.am.mk Zpz_sc00003.1.g01680.1.sm.mkhc Zpz_sc01308.1.g00020.1.sm.mkhc Zpz_sc02918.1.g00060.1.am.mk Zpz_sc00181.1.g00320.1.sm.mk Zpz_sc00919.1.g00050.1.sm.mkhc Zpz_sc03478.1.g00030.1.sm.mkhc Zpz_sc00237.1.g00260.1.am.mk Zpz_sc01421.1.g00070.1.am.mk Zpz_sc10599.1.g00010.1.am.mk Zpz_sc04315.1.g00040.1.am.mk Zpz_sc02201.1.g00030.1.am.mk Zpz_sc03887.1.g00010.1.am.mk Zpz_sc00764.1.g00120.1.am.mk Zpz_sc00055.1.g00450.1.sm.mkhc Zpz_sc00351.1.g00030.1.sm.mk Zpz_sc00395.1.g00410.1.es.mkhc Zpz_sc00410.1.g00100.1.sm.mk Zpz_sc02757.1.g00030.1.sm.mk Zpz_sc00427.1.g00020.1.am.mk Zpz_sc01369.1.g00040.1.am.mkhc Zpz_sc00790.1.g00100.1.am.mk Zpz_sc01820.1.g00070.1.sm.mk Zpz_sc02059.1.g00100.1.am.mk Zpz_sc03662.1.g00030.1.sm.mkhc
Zpz_sc01401.1.g00040.1.sm.mkhc Zpz_sc00373.1.g00140.1.sm.mkhc Zpz_sc00546.1.g00100.1.sm.mk Zpz_sc00288.1.g00050.1.sm.mkhc Zpz_sc01862.1.g00030.1.sm.mk Zpz_sc02410.1.g00080.1.sm.mkhc Zpz_sc00446.1.g00170.1.am.mk Zpz_sc01296.1.g00240.1.es.mkhc Zpz_sc00126.1.g00200.1.am.mk Zpz_sc01045.1.g00090.1.sm.mkhc Zpz_sc00720.1.g00090.1.sm.mk Zpz_sc00036.1.g00700.1.sm.mk Zpz_sc00422.1.g00320.1.am.mk Zpz_sc00125.1.g00370.1.sm.mk Zpz_sc01498.1.g00070.1.am.mkhc Zpz_sc00035.1.g00840.1.am.mk Zpz_sc00980.1.g00170.1.sm.mkhc Zpz_sc00733.1.g00020.1.am.mk Zpz_sc01979.1.g00020.1.am.mk Zpz_sc00200.1.g00390.1.am.mkhc Zpz_sc00084.1.g00010.1.am.mk Zpz_sc00554.1.g00180.1.sm.mkhc Zpz_sc08258.1.g00010.1.am.mk Zpz_sc01067.1.g00210.1.am.mk Zpz_sc01188.1.g00120.1.am.mk
Zpz_sc00079.1.g00070.1.am.mk Zpz_sc02077.1.g00060.1.am.mk Zpz_sc00416.1.g00120.1.am.mk Zpz_sc01218.1.g00310.1.sm.mk Zpz_sc01232.1.g00080.1.am.mk Zpz_sc00058.1.g00160.1.am.mk Zpz_sc00901.1.g00080.1.sm.mk Zpz_sc00139.1.g00260.1.sm.mk Zpz_sc01297.1.g00090.1.am.mk Zpz_sc00517.1.g00180.1.am.mk Zpz_sc00496.1.g00150.1.sm.mkhc Zpz_sc00104.1.g00210.1.sm.mk Zpz_sc00414.1.g00150.1.sm.mk Zpz_sc00047.1.g00130.1.am.mk Zpz_sc01587.1.g00050.1.sm.mk Zpz_sc00371.1.g00190.1.sm.mk Zpz_sc03118.1.g00070.1.sm.mk Zpz_sc00592.1.g00230.1.sm.mk Zpz_sc00495.1.g00370.1.am.mk Zpz_sc05678.1.g00010.1.am.mk Zpz_sc00084.1.g00610.1.es.mkhc Zpz_sc00200.1.g00450.1.sm.mk Zpz_sc04176.1.g00010.1.am.mk Zpz_sc03935.1.g00040.1.sm.mk Zpz_sc00435.1.g00400.1.sm.mkhc
Zpz_sc00461.1.g00010.1.am.mk Zpz_sc00200.1.g00460.1.sm.mkhc Zpz_sc04232.1.g00030.1.am.mkhc Zpz_sc00622.1.g00150.1.sm.mkhc Zpz_sc00035.1.g00450.1.sm.mk Zpz_sc01655.1.g00100.1.am.mk Zpz_sc00039.1.g00090.1.sm.mk Zpz_sc02412.1.g00010.1.am.mk Zpz_sc00188.1.g00600.1.am.mk Zpz_sc01224.1.g00240.1.am.mk Zpz_sc00068.1.g00400.1.sm.mkhc Zpz_sc00024.1.g00220.1.am.mk Zpz_sc00018.1.g00230.1.am.mk Zpz_sc00255.1.g00110.1.sm.mkhc Zpz_sc03111.1.g00130.1.sm.mk Zpz_sc00007.1.g01430.1.sm.mk Zpz_sc00516.1.g00050.1.am.mkhc Zpz_sc00634.1.g00250.1.am.mk Zpz_sc00097.1.g00650.1.sm.mkhc Zpz_sc01821.1.g00180.1.am.mk Zpz_sc00019.1.g00500.1.sm.mkhc Zpz_sc02507.1.g00040.1.sm.mkhc Zpz_sc01064.1.g00120.1.sm.mk Zpz_sc00388.1.g00060.1.am.mk Zpz_sc02275.1.g00090.1.sm.mkhc
Zpz_sc04066.1.g00020.1.am.mk Zpz_sc00792.1.g00040.1.sm.mk Zpz_sc00209.1.g00190.1.am.mk Zpz_sc00706.1.g00020.1.am.mk Zpz_sc01957.1.g00090.1.am.mk Zpz_sc00032.1.g00760.1.sm.mkhc Zpz_sc02770.1.g00070.1.sm.mkhc Zpz_sc00721.1.g00160.1.sm.mk Zpz_sc00042.1.g00300.1.sm.mkhc Zpz_sc00546.1.g00170.1.am.mk Zpz_sc00174.1.g00360.1.sm.mkhc Zpz_sc03184.1.g00010.1.sm.mk Zpz_sc00965.1.g00060.1.am.mk Zpz_sc01647.1.g00170.1.sm.mk Zpz_sc04054.1.g00010.1.am.mk Zpz_sc01717.1.g00060.1.am.mk Zpz_sc01021.1.g00160.1.am.mk Zpz_sc00655.1.g00080.1.sm.mk Zpz_sc00029.1.g00590.1.sm.mkhc Zpz_sc00318.1.g00250.1.sm.mkhc Zpz_sc02167.1.g00070.1.am.mk Zpz_sc00521.1.g00380.1.sm.mkhc Zpz_sc00253.1.g00220.1.am.mk Zpz_sc00108.1.g00450.1.am.mk Zpz_sc01684.1.g00130.1.sm.mkhc
Zpz_sc04372.1.g00010.1.am.mk Zpz_sc00350.1.g00020.1.am.mk Zpz_sc01470.1.g00120.1.sm.mkhc Zpz_sc00559.1.g00200.1.sm.mk Zpz_sc04597.1.g00030.1.am.mk Zpz_sc01752.1.g00150.1.am.mk Zpz_sc02790.1.g00040.1.sm.mk Zpz_sc01252.1.g00070.1.sm.mkhc Zpz_sc02851.1.g00020.1.sm.mkhc Zpz_sc00110.1.g00300.1.es.mkhc Zpz_sc00124.1.g00240.1.es.mkhc Zpz_sc00275.1.g00300.1.sm.mkhc Zpz_sc06162.1.g00020.1.am.mk Zpz_sc00029.1.g00460.1.sm.mk Zpz_sc00077.1.g00130.1.sm.mk Zpz_sc00589.1.g00110.1.am.mkhc Zpz_sc03569.1.g00030.1.am.mk Zpz_sc01685.1.g00080.1.sm.mkhc Zpz_sc00257.1.g00150.1.sm.mkhc Zpz_sc01935.1.g00010.1.am.mk Zpz_sc01050.1.g00020.1.sm.mk Zpz_sc01506.1.g00050.1.sm.mk Zpz_sc00347.1.g00040.1.am.mk Zpz_sc02363.1.g00100.1.sm.mk Zpz_sc01540.1.g00080.1.am.mk
Zpz_sc01681.1.g00060.1.sm.mkhc Zpz_sc01075.1.g00090.1.sm.mkhc Zpz_sc01442.1.g00050.1.sm.mkhc Zpz_sc00356.1.g00400.1.es.mkhc Zpz_sc01508.1.g00020.1.es.mkhc Zpz_sc01283.1.g00030.1.sm.mk Zpz_sc00855.1.g00060.1.am.mkhc Zpz_sc00336.1.g00280.1.sm.mkhc Zpz_sc00569.1.g00170.1.am.mk Zpz_sc03544.1.g00030.1.am.mk Zpz_sc03909.1.g00030.1.sm.mk Zpz_sc00565.1.g00190.1.sm.mkhc Zpz_sc03994.1.g00010.1.sm.mk Zpz_sc00029.1.g00150.1.es.mkhc Zpz_sc00854.1.g00350.1.sm.mkhc Zpz_sc02159.1.g00150.1.am.mkhc Zpz_sc01360.1.g00050.1.am.mkhc Zpz_sc00048.1.g00210.1.am.mk Zpz_sc00476.1.g00300.1.am.mk Zpz_sc01502.1.g00200.1.am.mk Zpz_sc01922.1.g00020.1.sm.mk Zpz_sc00561.1.g00020.1.am.mk Zpz_sc00113.1.g00190.1.sm.mk Zpz_sc01771.1.g00050.1.sm.mkhc Zpz_sc00764.1.g00050.1.sm.mk
Zpz_sc00053.1.g00250.1.am.mkhc Zpz_sc03455.1.g00080.1.am.mk Zpz_sc00110.1.g00500.1.sm.mkhc Zpz_sc00304.1.g00370.1.am.mk Zpz_sc02825.1.g00030.1.sm.mkhc Zpz_sc00220.1.g00030.1.sm.mkhc Zpz_sc00013.1.g00110.1.sm.mkhc Zpz_sc02155.1.g00160.1.sm.mk Zpz_sc00320.1.g00020.1.am.mk Zpz_sc00132.1.g00660.1.sm.mkhc Zpz_sc00161.1.g00130.1.am.mk Zpz_sc00313.1.g00110.1.am.mk Zpz_sc02613.1.g00020.1.am.mk Zpz_sc00553.1.g00160.1.sm.mkhc Zpz_sc02463.1.g00080.1.am.mk Zpz_sc02344.1.g00080.1.sm.mkhc Zpz_sc00047.1.g00350.1.sm.mkhc Zpz_sc00020.1.g00300.1.sm.mkhc Zpz_sc01483.1.g00160.1.sm.mkhc Zpz_sc00814.1.g00120.1.sm.mk Zpz_sc00557.1.g00090.1.am.mk Zpz_sc02399.1.g00100.1.sm.mk Zpz_sc00251.1.g00330.1.sm.mkhc Zpz_sc00143.1.g00570.1.sm.mkhc Zpz_sc00428.1.g00050.1.sm.mkhc
Zpz_sc01299.1.g00090.1.am.mk Zpz_sc00704.1.g00060.1.sm.mkhc Zpz_sc01060.1.g00040.1.sm.mkhc Zpz_sc00124.1.g00390.1.sm.mk Zpz_sc02641.1.g00020.1.am.mk Zpz_sc01511.1.g00070.1.sm.mk Zpz_sc00073.1.g00050.1.sm.mkhc Zpz_sc00539.1.g00130.1.sm.mk Zpz_sc00539.1.g00350.1.am.mkhc Zpz_sc01808.1.g00060.1.sm.mk Zpz_sc03944.1.g00070.1.sm.mkhc Zpz_sc00515.1.g00120.1.sm.mkhc Zpz_sc01221.1.g00170.1.am.mk Zpz_sc02045.1.g00150.1.sm.mk Zpz_sc00090.1.g00450.1.sm.mk Zpz_sc00055.1.g00510.1.sm.mkhc Zpz_sc00309.1.g00170.1.sm.mkhc Zpz_sc02036.1.g00080.1.sm.mkhc Zpz_sc00444.1.g00100.1.sm.mk Zpz_sc00537.1.g00140.1.sm.mkhc Zpz_sc00273.1.g00160.1.es.mkhc Zpz_sc00140.1.g00220.1.sm.mkhc Zpz_sc01318.1.g00080.1.sm.mk Zpz_sc02842.1.g00080.1.es.mkhc Zpz_sc00007.1.g00020.1.am.mk
Zpz_sc00808.1.g00100.1.am.mk Zpz_sc01201.1.g00120.1.sm.mkhc Zpz_sc00405.1.g00080.1.sm.mk Zpz_sc00241.1.g00340.1.am.mk Zpz_sc00650.1.g00270.1.sm.mk Zpz_sc02007.1.g00040.1.sm.mkhc Zpz_sc08263.1.g00010.1.am.mk Zpz_sc00007.1.g00810.1.sm.mk Zpz_sc00095.1.g00640.1.sm.mkhc Zpz_sc01757.1.g00080.1.sm.mk Zpz_sc00100.1.g00100.1.sm.mk Zpz_sc05273.1.g00020.1.am.mk Zpz_sc04755.1.g00030.1.sm.mk Zpz_sc01374.1.g00030.1.sm.mkhc Zpz_sc02409.1.g00140.1.am.mk Zpz_sc01306.1.g00080.1.sm.mkhc Zpz_sc05050.1.g00010.1.am.mk Zpz_sc02471.1.g00090.1.am.mk Zpz_sc02235.1.g00030.1.sm.mkhc Zpz_sc00699.1.g00040.1.am.mk Zpz_sc00076.1.g00140.1.sm.mk Zpz_sc00555.1.g00200.1.sm.mkhc Zpz_sc00435.1.g00340.1.sm.mk Zpz_sc02560.1.g00010.1.am.mk Zpz_sc00017.1.g01420.1.am.mkhc
Zpz_sc00029.1.g00810.1.sm.mkhc Zpz_sc01710.1.g00080.1.am.mk Zpz_sc00836.1.g00030.1.sm.mkhc Zpz_sc00403.1.g00010.1.sm.mkhc Zpz_sc00931.1.g00180.1.am.mk Zpz_sc02434.1.g00010.1.am.mk Zpz_sc05363.1.g00020.1.am.mk Zpz_sc01650.1.g00150.1.am.mk Zpz_sc00358.1.g00100.1.sm.mkhc Zpz_sc00070.1.g00270.1.sm.mkhc Zpz_sc00294.1.g00160.1.sm.mk Zpz_sc00318.1.g00200.1.am.mk Zpz_sc02743.1.g00070.1.sm.mk Zpz_sc01911.1.g00050.1.am.mk Zpz_sc00289.1.g00320.1.sm.mkhc Zpz_sc01036.1.g00060.1.am.mkhc Zpz_sc03491.1.g00040.1.am.mk Zpz_sc02358.1.g00040.1.am.mk Zpz_sc00379.1.g00010.1.sm.mkhc Zpz_sc00410.1.g00280.1.sm.mkhc Zpz_sc04278.1.g00050.1.sm.mk Zpz_sc01402.1.g00120.1.sm.mkhc Zpz_sc00121.1.g00560.1.sm.mkhc Zpz_sc00717.1.g00300.1.sm.mk Zpz_sc03443.1.g00040.1.am.mk
Zpz_sc01264.1.g00230.1.sm.mkhc Zpz_sc00477.1.g00050.1.am.mk Zpz_sc03344.1.g00040.1.sm.mk Zpz_sc02138.1.g00050.1.am.mk Zpz_sc02440.1.g00060.1.am.mkhc Zpz_sc02185.1.g00100.1.sm.mkhc Zpz_sc00371.1.g00390.1.sm.mk Zpz_sc00835.1.g00140.1.am.mk Zpz_sc03007.1.g00040.1.am.mk Zpz_sc01139.1.g00110.1.sm.mk Zpz_sc02190.1.g00040.1.sm.mkhc Zpz_sc00242.1.g00350.1.sm.mk Zpz_sc01166.1.g00090.1.sm.mk Zpz_sc02263.1.g00010.1.am.mk Zpz_sc00020.1.g00780.1.sm.mkhc Zpz_sc00103.1.g00170.1.am.mk Zpz_sc01417.1.g00180.1.sm.mk Zpz_sc00365.1.g00400.1.am.mk Zpz_sc00518.1.g00220.1.sm.mkhc Zpz_sc00131.1.g00200.1.sm.mk Zpz_sc02688.1.g00030.1.sm.mk Zpz_sc00085.1.g00010.1.am.mk Zpz_sc00242.1.g00460.1.sm.mk Zpz_sc03534.1.g00060.1.sm.mk Zpz_sc00495.1.g00490.1.sm.mkhc
Zpz_sc01976.1.g00020.1.am.mkhc Zpz_sc03907.1.g00010.1.sm.mkhc Zpz_sc00917.1.g00080.1.am.mk Zpz_sc03991.1.g00030.1.am.mk Zpz_sc00155.1.g00470.1.am.mk Zpz_sc00373.1.g00270.1.sm.mkhc Zpz_sc02649.1.g00070.1.sm.mk Zpz_sc00080.1.g00130.1.am.mkhc Zpz_sc00585.1.g00230.1.sm.mk Zpz_sc02466.1.g00050.1.sm.mkhc Zpz_sc03722.1.g00010.1.am.mk Zpz_sc01527.1.g00050.1.sm.mk Zpz_sc02477.1.g00030.1.am.mk Zpz_sc00289.1.g00040.1.sm.mkhc Zpz_sc00563.1.g00170.1.am.mk Zpz_sc01895.1.g00020.1.am.mk Zpz_sc00899.1.g00130.1.am.mk Zpz_sc00234.1.g00500.1.sm.mkhc Zpz_sc00172.1.g00600.1.sm.mkhc Zpz_sc00134.1.g00030.1.sm.mk Zpz_sc04026.1.g00070.1.am.mk Zpz_sc00140.1.g00490.1.am.mkhc Zpz_sc00263.1.g00110.1.sm.mk Zpz_sc01750.1.g00090.1.am.mk Zpz_sc00800.1.g00070.1.am.mk
Zpz_sc00578.1.g00220.1.am.mk Zpz_sc00275.1.g00310.1.am.mk Zpz_sc00209.1.g00560.1.sm.mk Zpz_sc00771.1.g00190.1.sm.mk Zpz_sc03882.1.g00060.1.sm.mk Zpz_sc00322.1.g00270.1.am.mk Zpz_sc00358.1.g00320.1.sm.mk Zpz_sc00535.1.g00190.1.sm.mkhc Zpz_sc00164.1.g00260.1.sm.mkhc Zpz_sc01081.1.g00100.1.sm.mk Zpz_sc00433.1.g00040.1.sm.mk Zpz_sc03501.1.g00030.1.am.mk Zpz_sc03152.1.g00050.1.sm.mk Zpz_sc03692.1.g00020.1.sm.mkhc Zpz_sc00378.1.g00190.1.sm.mkhc Zpz_sc02405.1.g00060.1.am.mk Zpz_sc03585.1.g00020.1.sm.mkhc Zpz_sc00165.1.g00210.1.sm.mkhc Zpz_sc00265.1.g00170.1.am.mk Zpz_sc02217.1.g00020.1.am.mk Zpz_sc00119.1.g00310.1.sm.mkhc Zpz_sc01750.1.g00030.1.sm.mk Zpz_sc00809.1.g00050.1.sm.mkhc Zpz_sc04661.1.g00010.1.am.mk Zpz_sc00603.1.g00110.1.am.mk
Zpz_sc03057.1.g00020.1.sm.mkhc Zpz_sc00834.1.g00030.1.sm.mk Zpz_sc00412.1.g00340.1.sm.mkhc Zpz_sc01094.1.g00090.1.am.mk Zpz_sc00475.1.g00140.1.am.mk Zpz_sc00099.1.g00170.1.sm.mk Zpz_sc00232.1.g00480.1.sm.mkhc Zpz_sc00062.1.g00140.1.am.mk Zpz_sc04220.1.g00020.1.sm.mkhc Zpz_sc00962.1.g00210.1.am.mk Zpz_sc00510.1.g00090.1.am.mkhc Zpz_sc00021.1.g00240.1.sm.mk Zpz_sc00812.1.g00220.1.sm.mk Zpz_sc02702.1.g00060.1.sm.mk Zpz_sc01815.1.g00040.1.am.mk Zpz_sc00655.1.g00050.1.am.mk Zpz_sc00313.1.g00100.1.sm.mkhc Zpz_sc00535.1.g00430.1.sm.mkhc Zpz_sc00002.1.g01590.1.sm.mkhc Zpz_sc02235.1.g00120.1.sm.mkhc Zpz_sc02994.1.g00050.1.sm.mk Zpz_sc01302.1.g00040.1.am.mkhc Zpz_sc00210.1.g00350.1.sm.mk Zpz_sc01825.1.g00080.1.sm.mk Zpz_sc03923.1.g00020.1.am.mk
Zpz_sc00257.1.g00350.1.sm.mkhc Zpz_sc00039.1.g00770.1.sm.mk Zpz_sc01534.1.g00020.1.am.mk Zpz_sc00167.1.g00120.1.sm.mkhc Zpz_sc03991.1.g00050.1.am.mk Zpz_sc02159.1.g00120.1.am.mk Zpz_sc03853.1.g00040.1.am.mk Zpz_sc02678.1.g00060.1.am.mk Zpz_sc00286.1.g00300.1.sm.mkhc Zpz_sc00609.1.g00290.1.am.mk Zpz_sc00598.1.g00270.1.sm.mkhc Zpz_sc00035.1.g00400.1.am.mk Zpz_sc03399.1.g00040.1.sm.mk Zpz_sc01101.1.g00200.1.sm.mk Zpz_sc00015.1.g00730.1.sm.mk Zpz_sc00242.1.g00380.1.sm.mkhc Zpz_sc01664.1.g00020.1.am.mk Zpz_sc00466.1.g00090.1.sm.mk Zpz_sc00020.1.g00800.1.am.mk Zpz_sc01591.1.g00140.1.sm.mk Zpz_sc00881.1.g00070.1.sm.mk Zpz_sc02392.1.g00070.1.am.mk Zpz_sc00349.1.g00040.1.am.mk Zpz_sc01083.1.g00150.1.am.mk Zpz_sc00654.1.g00080.1.sm.mk
Zpz_sc00210.1.g00330.1.am.mk Zpz_sc01779.1.g00090.1.am.mkhc Zpz_sc00426.1.g00190.1.am.mkhc Zpz_sc02213.1.g00040.1.sm.mk Zpz_sc00124.1.g00180.1.sm.mk Zpz_sc00366.1.g00230.1.am.mk Zpz_sc00888.1.g00150.1.sm.mkhc Zpz_sc00954.1.g00110.1.sm.mkhc Zpz_sc00027.1.g00700.1.sm.mk Zpz_sc00377.1.g00330.1.sm.mkhc Zpz_sc00375.1.g00050.1.sm.mkhc Zpz_sc00077.1.g00060.1.sm.mk Zpz_sc00182.1.g00030.1.sm.mkhc Zpz_sc01445.1.g00080.1.am.mk Zpz_sc02143.1.g00030.1.sm.mk Zpz_sc04088.1.g00030.1.am.mk Zpz_sc00300.1.g00040.1.sm.mk Zpz_sc02198.1.g00070.1.am.mk Zpz_sc00053.1.g00430.1.am.mkhc Zpz_sc00086.1.g00340.1.am.mk Zpz_sc00210.1.g00120.1.sm.mkhc Zpz_sc02239.1.g00050.1.am.mk Zpz_sc00165.1.g00190.1.sm.mkhc Zpz_sc03050.1.g00010.1.sm.mkhc Zpz_sc05843.1.g00010.1.am.mk
Zpz_sc00284.1.g00160.1.am.mk Zpz_sc01963.1.g00060.1.sm.mkhc Zpz_sc00174.1.g00010.1.sm.mk Zpz_sc00785.1.g00070.1.sm.mk Zpz_sc00999.1.g00090.1.sm.mkhc Zpz_sc00034.1.g00780.1.sm.mk Zpz_sc03772.1.g00010.1.am.mk Zpz_sc00339.1.g00260.1.sm.mk Zpz_sc00435.1.g00390.1.sm.mkhc Zpz_sc01162.1.g00170.1.am.mk Zpz_sc00241.1.g00110.1.am.mk Zpz_sc03728.1.g00040.1.am.mk Zpz_sc00209.1.g00280.1.sm.mkhc Zpz_sc00033.1.g00640.1.am.mk Zpz_sc00468.1.g00130.1.am.mkhc Zpz_sc02750.1.g00010.1.sm.mkhc Zpz_sc00859.1.g00010.1.am.mk Zpz_sc00240.1.g00240.1.sm.mk Zpz_sc00109.1.g00080.1.sm.mkhc Zpz_sc00234.1.g00510.1.es.mkhc Zpz_sc01591.1.g00160.1.am.mk Zpz_sc00302.1.g00180.1.sm.mkhc Zpz_sc00120.1.g00700.1.sm.mkhc Zpz_sc00446.1.g00120.1.am.mk Zpz_sc02816.1.g00030.1.sm.mkhc
Zpz_sc00020.1.g01170.1.am.mk Zpz_sc00894.1.g00030.1.am.mk Zpz_sc00273.1.g00070.1.am.mk Zpz_sc02468.1.g00050.1.sm.mkhc Zpz_sc00582.1.g00040.1.sm.mkhc Zpz_sc00001.1.g00880.1.sm.mk Zpz_sc01350.1.g00110.1.am.mk Zpz_sc01221.1.g00040.1.sm.mkhc Zpz_sc01754.1.g00020.1.am.mk Zpz_sc00154.1.g00020.1.am.mk Zpz_sc00124.1.g00760.1.sm.mkhc Zpz_sc00476.1.g00320.1.sm.mkhc Zpz_sc00278.1.g00180.1.am.mk Zpz_sc05207.1.g00020.1.am.mk Zpz_sc05904.1.g00020.1.sm.mk Zpz_sc00711.1.g00100.1.sm.mk Zpz_sc02440.1.g00010.1.sm.mk Zpz_sc00565.1.g00390.1.sm.mkhc Zpz_sc03262.1.g00060.1.sm.mk Zpz_sc00133.1.g00010.1.am.mk Zpz_sc01491.1.g00100.1.sm.mk Zpz_sc00040.1.g00660.1.am.mk Zpz_sc01948.1.g00090.1.am.mk Zpz_sc01027.1.g00010.1.am.mk Zpz_sc01218.1.g00180.1.sm.mk
Zpz_sc03204.1.g00060.1.am.mk Zpz_sc01085.1.g00180.1.sm.mkhc Zpz_sc00457.1.g00100.1.am.mk Zpz_sc00251.1.g00250.1.am.mkhc Zpz_sc00766.1.g00150.1.am.mkhc Zpz_sc01248.1.g00020.1.sm.mk Zpz_sc01728.1.g00040.1.am.mk Zpz_sc02368.1.g00130.1.am.mk Zpz_sc02916.1.g00010.1.sm.mk Zpz_sc02333.1.g00040.1.sm.mkhc Zpz_sc00361.1.g00310.1.am.mk Zpz_sc00371.1.g00330.1.am.mkhc Zpz_sc00007.1.g01110.1.am.mk Zpz_sc08403.1.g00010.1.am.mk Zpz_sc00556.1.g00300.1.am.mk Zpz_sc00793.1.g00030.1.am.mk Zpz_sc00119.1.g00290.1.am.mk Zpz_sc00365.1.g00260.1.sm.mk Zpz_sc00049.1.g00230.1.am.mk Zpz_sc02285.1.g00210.1.sm.mkhc Zpz_sc02812.1.g00100.1.am.mk Zpz_sc00114.1.g00040.1.sm.mk Zpz_sc01925.1.g00080.1.sm.mkhc Zpz_sc00363.1.g00060.1.sm.mkhc Zpz_sc01745.1.g00080.1.sm.mk
Zpz_sc00522.1.g00180.1.am.mk Zpz_sc05178.1.g00020.1.sm.mkhc Zpz_sc03329.1.g00020.1.am.mk Zpz_sc00382.1.g00420.1.sm.mkhc Zpz_sc01553.1.g00170.1.am.mk Zpz_sc00004.1.g00950.1.sm.mkhc Zpz_sc00082.1.g00080.1.am.mk Zpz_sc00570.1.g00050.1.am.mk Zpz_sc02402.1.g00030.1.sm.mkhc Zpz_sc00767.1.g00050.1.sm.mkhc Zpz_sc03085.1.g00070.1.am.mkhc Zpz_sc00029.1.g00400.1.sm.mkhc Zpz_sc02481.1.g00080.1.sm.mk Zpz_sc00027.1.g00210.1.am.mk Zpz_sc06452.1.g00010.1.am.mk Zpz_sc00738.1.g00190.1.am.mk Zpz_sc00120.1.g00530.1.sm.mk Zpz_sc02073.1.g00080.1.sm.mkhc Zpz_sc01591.1.g00100.1.am.mk Zpz_sc02922.1.g00050.1.am.mk Zpz_sc04601.1.g00010.1.sm.mkhc Zpz_sc00721.1.g00300.1.sm.mk Zpz_sc00235.1.g00190.1.sm.mk Zpz_sc02728.1.g00030.1.am.mkhc Zpz_sc02444.1.g00020.1.sm.mkhc
Zpz_sc01443.1.g00120.1.sm.mk Zpz_sc00001.1.g00030.1.sm.mk Zpz_sc00165.1.g00430.1.sm.mk Zpz_sc00419.1.g00250.1.sm.mkhc Zpz_sc02399.1.g00020.1.am.mk Zpz_sc02118.1.g00160.1.am.mk Zpz_sc00158.1.g00620.1.sm.mkhc Zpz_sc00548.1.g00060.1.sm.mkhc Zpz_sc02003.1.g00010.1.am.mk Zpz_sc00628.1.g00360.1.sm.mk Zpz_sc00124.1.g00160.1.sm.mkhc Zpz_sc00192.1.g00300.1.sm.mkhc Zpz_sc01809.1.g00010.1.sm.mkhc Zpz_sc02443.1.g00080.1.am.mk Zpz_sc00974.1.g00080.1.am.mk Zpz_sc00024.1.g00710.1.am.mk Zpz_sc02055.1.g00030.1.am.mk Zpz_sc00603.1.g00060.1.sm.mk Zpz_sc01070.1.g00140.1.sm.mk Zpz_sc00620.1.g00020.1.am.mk Zpz_sc00532.1.g00290.1.es.mkhc Zpz_sc02717.1.g00020.1.sm.mkhc Zpz_sc00445.1.g00250.1.sm.mk Zpz_sc01559.1.g00180.1.sm.mkhc Zpz_sc02646.1.g00020.1.am.mk
Zpz_sc00137.1.g00120.1.sm.mk Zpz_sc00087.1.g00170.1.sm.mk Zpz_sc03013.1.g00020.1.sm.mkhc Zpz_sc02625.1.g00010.1.sm.mkhc Zpz_sc00052.1.g00020.1.sm.mk Zpz_sc00514.1.g00260.1.sm.mk Zpz_sc00768.1.g00190.1.sm.mkhc Zpz_sc00002.1.g01380.1.am.mk Zpz_sc03060.1.g00040.1.am.mk Zpz_sc00650.1.g00160.1.am.mk Zpz_sc00022.1.g00520.1.am.mk Zpz_sc01251.1.g00130.1.sm.mkhc Zpz_sc00003.1.g01110.1.am.mkhc Zpz_sc00242.1.g00470.1.am.mk Zpz_sc03960.1.g00060.1.sm.mkhc Zpz_sc00466.1.g00180.1.sm.mkhc Zpz_sc03995.1.g00050.1.sm.mk Zpz_sc00313.1.g00180.1.sm.mk Zpz_sc00960.1.g00020.1.am.mk Zpz_sc01938.1.g00030.1.am.mk Zpz_sc01047.1.g00210.1.sm.mk Zpz_sc00028.1.g00410.1.sm.mk Zpz_sc04139.1.g00030.1.am.mk Zpz_sc00964.1.g00260.1.sm.mk Zpz_sc00475.1.g00280.1.am.mkhc
Zpz_sc04557.1.g00020.1.sm.mkhc Zpz_sc00354.1.g00080.1.am.mk Zpz_sc01543.1.g00080.1.sm.mkhc Zpz_sc00148.1.g00330.1.es.mkhc Zpz_sc00622.1.g00120.1.sm.mk Zpz_sc02775.1.g00030.1.sm.mkhc Zpz_sc00670.1.g00240.1.sm.mkhc Zpz_sc00535.1.g00380.1.sm.mk Zpz_sc02953.1.g00040.1.sm.mkhc Zpz_sc02164.1.g00050.1.sm.mkhc Zpz_sc00278.1.g00480.1.sm.mkhc Zpz_sc03256.1.g00030.1.am.mk Zpz_sc00533.1.g00110.1.am.mk Zpz_sc01540.1.g00180.1.am.mk Zpz_sc04399.1.g00020.1.sm.mkhc Zpz_sc03192.1.g00010.1.am.mk Zpz_sc01488.1.g00150.1.sm.mkhc Zpz_sc02614.1.g00040.1.sm.mk Zpz_sc00593.1.g00110.1.am.mk Zpz_sc00084.1.g00570.1.sm.mkhc Zpz_sc04088.1.g00040.1.sm.mk Zpz_sc00661.1.g00320.1.sm.mk Zpz_sc00234.1.g00110.1.sm.mkhc Zpz_sc00464.1.g00110.1.sm.mkhc Zpz_sc00029.1.g00210.1.am.mkhc
Zpz_sc01231.1.g00030.1.sm.mkhc Zpz_sc01281.1.g00140.1.am.mk Zpz_sc01571.1.g00020.1.sm.mkhc Zpz_sc00579.1.g00040.1.sm.mk Zpz_sc00316.1.g00090.1.am.mk Zpz_sc01618.1.g00080.1.sm.mk Zpz_sc00124.1.g00650.1.sm.mkhc Zpz_sc00529.1.g00260.1.am.mk Zpz_sc00357.1.g00060.1.am.mk Zpz_sc01079.1.g00020.1.am.mkhc Zpz_sc00024.1.g00350.1.am.mkhc Zpz_sc00511.1.g00330.1.es.mkhc Zpz_sc00354.1.g00070.1.am.mk Zpz_sc00077.1.g00670.1.sm.mkhc Zpz_sc01825.1.g00040.1.sm.mkhc Zpz_sc01941.1.g00100.1.sm.mk Zpz_sc00783.1.g00170.1.sm.mk Zpz_sc00108.1.g00280.1.es.mkhc Zpz_sc01146.1.g00220.1.am.mk Zpz_sc01279.1.g00040.1.sm.mkhc Zpz_sc00529.1.g00390.1.sm.mkhc Zpz_sc04358.1.g00010.1.am.mk Zpz_sc00403.1.g00100.1.sm.mk Zpz_sc01919.1.g00190.1.sm.mkhc Zpz_sc00954.1.g00220.1.sm.mkhc
Zpz_sc00613.1.g00060.1.am.mk Zpz_sc01527.1.g00160.1.sm.mkhc Zpz_sc00032.1.g00560.1.sm.mkhc Zpz_sc00671.1.g00220.1.am.mk Zpz_sc02780.1.g00060.1.sm.mk Zpz_sc00115.1.g00620.1.sm.mkhc Zpz_sc00453.1.g00190.1.am.mk Zpz_sc06513.1.g00030.1.sm.mk Zpz_sc00524.1.g00190.1.sm.mkhc Zpz_sc00120.1.g00030.1.am.mk Zpz_sc00148.1.g00350.1.sm.mk Zpz_sc00037.1.g00340.1.sm.mkhc Zpz_sc02057.1.g00090.1.sm.mkhc Zpz_sc00037.1.g00220.1.am.mk Zpz_sc00366.1.g00330.1.sm.mkhc Zpz_sc00606.1.g00140.1.sm.mkhc Zpz_sc00208.1.g00110.1.sm.mk Zpz_sc01553.1.g00180.1.am.mk Zpz_sc02011.1.g00080.1.sm.mk Zpz_sc00020.1.g00740.1.sm.mk Zpz_sc02614.1.g00030.1.am.mkhc Zpz_sc00966.1.g00270.1.am.mk Zpz_sc00361.1.g00320.1.am.mk Zpz_sc01128.1.g00090.1.sm.mkhc Zpz_sc02877.1.g00010.1.am.mk
Zpz_sc00482.1.g00160.1.sm.mkhc Zpz_sc03417.1.g00010.1.am.mkhc Zpz_sc02612.1.g00090.1.am.mk Zpz_sc03314.1.g00070.1.sm.mkhc Zpz_sc01311.1.g00070.1.am.mk Zpz_sc00228.1.g00040.1.sm.mkhc Zpz_sc00735.1.g00190.1.am.mk Zpz_sc03311.1.g00030.1.sm.mkhc Zpz_sc01148.1.g00040.1.sm.mkhc Zpz_sc04959.1.g00020.1.am.mk Zpz_sc00351.1.g00090.1.sm.mkhc Zpz_sc00452.1.g00320.1.am.mk Zpz_sc00811.1.g00150.1.sm.mk Zpz_sc00428.1.g00060.1.am.mk Zpz_sc00360.1.g00070.1.sm.mk Zpz_sc01028.1.g00170.1.am.mkhc Zpz_sc00288.1.g00260.1.am.mk Zpz_sc01217.1.g00030.1.sm.mk Zpz_sc01623.1.g00020.1.sm.mk Zpz_sc00036.1.g00270.1.sm.mkhc Zpz_sc02156.1.g00150.1.sm.mkhc Zpz_sc04231.1.g00020.1.am.mk Zpz_sc07493.1.g00020.1.am.mk Zpz_sc00406.1.g00300.1.sm.mkhc Zpz_sc00058.1.g00200.1.sm.mk
Zpz_sc01315.1.g00110.1.sm.mkhc Zpz_sc02887.1.g00010.1.am.mk Zpz_sc00641.1.g00140.1.sm.mkhc Zpz_sc00006.1.g00490.1.am.mk Zpz_sc02434.1.g00060.1.sm.mkhc Zpz_sc00332.1.g00220.1.sm.mkhc Zpz_sc01879.1.g00140.1.sm.mkhc Zpz_sc04401.1.g00030.1.am.mk Zpz_sc01271.1.g00260.1.sm.mkhc Zpz_sc00131.1.g00130.1.am.mk Zpz_sc01496.1.g00030.1.am.mk Zpz_sc03587.1.g00030.1.sm.mkhc Zpz_sc03028.1.g00080.1.am.mkhc Zpz_sc00437.1.g00110.1.sm.mkhc Zpz_sc01784.1.g00090.1.sm.mkhc Zpz_sc00080.1.g00260.1.am.mk Zpz_sc02066.1.g00050.1.sm.mkhc Zpz_sc05356.1.g00030.1.sm.mk Zpz_sc02339.1.g00110.1.sm.mkhc Zpz_sc02144.1.g00160.1.am.mk Zpz_sc04105.1.g00020.1.sm.mkhc Zpz_sc00420.1.g00090.1.sm.mk Zpz_sc01624.1.g00020.1.sm.mk Zpz_sc00213.1.g00280.1.sm.mk Zpz_sc01251.1.g00150.1.am.mkhc
